Aminobenzoate degradation in unclassified Muribaculaceae (metagenomic species pangenome msp_0684)
Subsystem of Gut microbiome atlas model msp_0684, a genome-scale metabolic model of unclassified Muribaculaceae (metagenomic species pangenome msp_0684). It holds 3 reactions.
The model file names no subsystems; reactions are grouped by the subsystem or pathway that their identifiers have in BiGG, VMH, KEGG or MetaCyc, so a group may be only a fragment of its pathway.

1. 4-Nitrophenyl phosphate phosphohydrolase, EC 3.1.3.1, 3.1.3.2, 3.1.3.41
   H2O + 4-Nitrophenyl phosphate => Phosphate + H+ + PNP  (cytosol)

2. NADPH:p-benzoquinone oxidoreductase, EC 1.6.5.6, 1.6.5.2
   NADPH + H+ + Chinone => NADP + Quinol  (cytosol)

3. Nitrile aminohydrolase, EC 3.5.5.1
   2 H2O + Cyanobenzene <=> NH3 + Benzoate  (cytosol)